Organism: Amphritea opalescens. Proteins placed by automatic annotation (unreviewed entries).

Sub-pathway: L-threonine from L-aspartate
Step 1 of 5: aspartate kinase (EC 2.7.2.4). Genes: EH243_04680 (A0A430KTQ0)
  L-aspartate + ATP = 4-phospho-L-aspartate + ADP [RHEA:23776]
Step 2 of 5: aspartate-semialdehyde dehydrogenase (EC 1.2.1.11). Genes: asd (EH243_01180, A0A430KVQ8)
  L-aspartate 4-semialdehyde + phosphate + NADP(+) = 4-phospho-L-aspartate + NADPH + H(+) [RHEA:24284]
Step 3 of 5: homoserine dehydrogenase (EC 1.1.1.3). Genes: EH243_05215 (A0A430KU44)
  L-homoserine + NAD(+) = L-aspartate 4-semialdehyde + NADH + H(+) [RHEA:15757]
Step 4 of 5: homoserine kinase (EC 2.7.1.39). Genes: thrB (EH243_11895, A0A430KPH5), thrB (EH243_08410, A0A430KRL9)
  L-homoserine + ATP = O-phospho-L-homoserine + ADP + H(+) [RHEA:13985]
Step 5 of 5: threonine synthase (EC 4.2.3.1). Genes: EH243_05210 (A0A430KTX6)
  O-phospho-L-homoserine + H2O = L-threonine + phosphate [RHEA:10840]

Pathway: L-threonine biosynthesis (amino-acid biosynthesis) in Amphritea opalescens.
